DTTP biosynthesis in Onychostoma macrolepis

Class: Pyrimidine metabolism. Proteins placed by automatic annotation (unreviewed entries).

Member: thymidylate synthase (EC 2.1.1.45). Genes: G5714_007571 (A0A7J6CTF4)
  dUMP + (6R)-5,10-methylene-5,6,7,8-tetrahydrofolate = 7,8-dihydrofolate + dTMP [RHEA:12104]
